Central Metabolism in Sulfitobacter marinus DSM 23422
Subsystem of EMBL GEMs Sulfitobacter marinus DSM 23422, a genome-scale metabolic model of Sulfitobacter marinus DSM 23422. It holds 5 reactions and 8 genes.
The model file names no subsystems; reactions are grouped by the subsystem or pathway that their identifiers have in BiGG, VMH, KEGG or MetaCyc, so a group may be only a fragment of its pathway.

- FAD + Glycerol 3-phosphate => Dihydroxyacetone phosphate + FADH2 in the cytosol. Glycerol-3-phosphate dehydrogenase (FAD) (EC 1.1.99.5), encoded by WP_093914593.1.
- H+ + NADPH + Succinic semialdehyde <=> Gamma-hydroxybutyrate + NADP+ in the cytosol. Gamma-hydroxybutyrate dehydrogenase (NADPH) (EC 1.1.1.-, 1.1.1.), encoded by WP_093915297.1.
- Myo-Inositol + NAD+ => H+ + NADH + 2-Inosose in the cytosol. Inositol 2-dehydrogenase (EC 1.1.1.18), encoded by WP_093915048.1 or WP_093915731.1.
- Acetoacetate + Succinyl-CoA => Acetoacetyl-CoA + Succinate in the cytosol. 3-oxoacid CoA-transferase (Succinyl-CoA: acetoacetate) (EC 2.8.3.5), encoded by WP_093916867.1 or (WP_093914647.1 and WP_093916867.1) or (WP_093916867.1 and WP_093917076.1).
- ATP + Phosphate + Pyruvate => AMP + H+ + Phosphoenolpyruvate + Diphosphate in the cytosol. Pyruvate,phosphate dikinase. (EC 2.7.9.1), encoded by WP_093915858.1.

Genes: WP_093914593.1, WP_093915297.1, WP_093915048.1, WP_093915731.1, WP_093916867.1, WP_093914647.1, WP_093917076.1, WP_093915858.1